A KEGG organism pathway
Organism: Bos indicus (zebu cattle) (Eukaryotes > Animals > Mammals > Artiodactyla)
Genes are placed on KEGG's reference pathway by orthology. The organism may not use every step.

Interactions and regulation (reference wiring, genes placed by orthology)
* Key: -> activation, -| inhibition, => induced expression, =| repressed expression, --- binding, -+- dissociation, ..> indirect effect, -/- lost interaction, ... state change.
* ELF4/ELF1/ELF2 => CASP7
* EIF2AK3 -> ATF4
* CASP8 -> CASP7
* CASP7 -| BTF3L4/BTF3; LMNB2/LMNB1; EIF5; PARP1
* EGFR -> KRAS
* KRAS -> BRAF
* BRAF -> MAPK1/MAPK3
* TRAF4/109573194 [TRAF4] -> MAP3K5
* MAP3K5 -> MAPK8/MAPK10/MAPK9 (indirect effect)
* MAPK8/MAPK10/MAPK9 -> JUN (phosphorylation)
* ATM -> TP63
* ATR -> TP63
* TRAF6 -> the complex of TAB2 + MAP3K7
* MAP3K7 -> MAP2K7 (phosphorylation)
* MAP2K7 -> MAPK8/MAPK10/MAPK9 (phosphorylation)

Genes
* BTF3L4 (109556302): nascent polypeptide-associated complex subunit beta [K01527]
* BTF3 (109574966): nascent polypeptide-associated complex subunit beta [K01527]
* APAF1 (109559418): LOW QUALITY PROTEIN: apoptotic protease-activating factor 1 [K02084]
* BOK (109556944): Bcl-2-related ovarian killer protein [K02561]
* TRAF6 (109565970): LOW QUALITY PROTEIN: TNF receptor-associated factor 6-like [K03175; EC 2.3.2.27]
* EIF5 (109575392): translation initiation factor 5 [K03262]
* PRDX4 (109555436): peroxiredoxin-4 [K03386; EC 1.11.1.24]
* PRDX2 (109561537): peroxiredoxin-2 [K03386; EC 1.11.1.24]
* EGFR (109576048): epidermal growth factor receptor [K04361; EC 2.7.10.1]
* BRAF (109557698): serine/threonine-protein kinase B-raf isoform X1 [K04365; EC 2.7.11.1]
* MAPK1 (109570973): mitogen-activated protein kinase 1 [K04371; EC 2.7.11.24]
* MAPK3 (109578667): mitogen-activated protein kinase 3 [K04371; EC 2.7.11.24]
* ATF4 (109559832): cyclic AMP-dependent transcription factor ATF-4 [K04374]
* CASP7 (109553157): caspase-7 [K04397; EC 3.4.22.60]
* CASP8 (109569521): caspase-8 [K04398; EC 3.4.22.61]
* TAB2 (109564026): TGF-beta-activated kinase 1 and MAP3K7-binding protein 2 [K04404]
* STK3 (109568496): serine/threonine-protein kinase 3 isoform X1 [K04412]
* MAP3K5 (109563980): mitogen-activated protein kinase kinase kinase 5 [K04426; EC 2.7.11.25]
* MAP3K7 (109563902): mitogen-activated protein kinase kinase kinase 7 [K04427; EC 2.7.11.25]
* MAP2K7 (109560948): dual specificity mitogen-activated protein kinase kinase 7 [K04431; EC 2.7.12.2]
* MAPK8 (109553773): mitogen-activated protein kinase 8 isoform X1 [K04440; EC 2.7.11.24]
* MAPK10 (109560650): mitogen-activated protein kinase 10 isoform X1 [K04440; EC 2.7.11.24]
* MAPK9 (109561331): mitogen-activated protein kinase 9 isoform X1 [K04440; EC 2.7.11.24]
* JUN (109556235): transcription factor AP-1 [K04448]
* AIFM1 (109555268): apoptosis-inducing factor 1, mitochondrial [K04727; EC 1.-.-.-]
* ATM (109569718): serine-protein kinase ATM isoform X1 [K04728; EC 2.7.11.1]
* TSPO (109559891): translocator protein [K05770]
* MFN2 (109570412): LOW QUALITY PROTEIN: mitofusin-2 [K06030; EC 3.6.5.-]
* ATR (109559556): serine/threonine-protein kinase ATR [K06640; EC 2.7.11.1]
* LMNB2 (109561789): lamin-B2 [K07611]
* LMNB1 (109561846): lamin-B1 [K07611]
* KRAS (109559581): GTPase KRas isoform X1 [K07827]
* RHOT1 (109573865): mitochondrial Rho GTPase 1 isoform X1 [K07870; EC 3.6.5.-]
* HTRA2 (109565903): serine protease HTRA2, mitochondrial [K08669; EC 3.4.21.108]
* CYCS (109557512): cytochrome c [K08738]
* 109566483: cytochrome c [K08738]
* 109566484: cytochrome c [K08738]
* LATS1 (109564034): serine/threonine-protein kinase LATS1 isoform X1 [K08791; EC 2.7.11.1]
* LATS2 (109567049): serine/threonine-protein kinase LATS2 [K08791; EC 2.7.11.1]
* EIF2AK3 (109566145): eukaryotic translation initiation factor 2-alpha kinase 3 isoform X1 [K08860; EC 2.7.11.1]
* ELF4 (109555279): ETS-related transcription factor Elf-4 [K09428]
* ELF1 (109566667): ETS-related transcription factor Elf-1 isoform X1 [K09428]
* ELF2 (109571200): ETS-related transcription factor Elf-2 isoform X1 [K09428]
* 109573194: TNF receptor-associated factor 4-like [K09848]
* TRAF4 (109573977): TNF receptor-associated factor 4 [K09848]
* TP63 (109556775): tumor protein 63 isoform X1 [K10149]
* BIRC6 (109565520): LOW QUALITY PROTEIN: baculoviral IAP repeat-containing protein 6 [K10586; EC 2.3.2.23]
* SAV1 (109565023): scaffold protein salvador [K16686]
* DNM1L (109559542): dynamin-1-like protein [K17065; EC 3.6.5.5]
* PARP1 (109570525): poly [ADP-ribose] polymerase 1 isoform X1 [K24070; EC 2.4.2.30]

This pathway is Apoptosis - fly - Bos indicus (zebu cattle).
KEGG pathway biu04214
Class: Cellular Processes > Cell growth and death
